CDP-diacylglycerol biosynthesis in Colletotrichum fructicola Nara gc5

Class: Phospholipid metabolism. Proteins placed by automatic annotation (unreviewed entries).

Sub-pathway: CDP-diacylglycerol from sn-glycerol 3-phosphate
Step 3 of 3: phosphatidate cytidylyltransferase (EC 2.7.7.41). Genes: CGGC5_v004729 (A0A7J6JI24)
  a 1,2-diacyl-sn-glycero-3-phosphate + CTP + H(+) = a CDP-1,2-diacyl-sn-glycerol + diphosphate [RHEA:16229]

Not placed at a step:
Other members. Genes: CGGC5_v016273 (A0A7J6IIH0)
